# Linoleic acid metabolism - Cronobacter dublinensis
KEGG pathway cdm00591
Organism: Cronobacter dublinensis (Prokaryotes > Bacteria > Enterobacteria > Cronobacter)
Projected from a reference pathway through KEGG orthologs, so not all of it need apply to this organism.
Class: Metabolism > Lipid metabolism

Reactions:
Phosphatidylcholine => Linoleate. Phosphatidylcholine + H2O <=> 1-Acyl-sn-glycero-3-phosphocholine + Linoleate (R07064, EC 3.1.1.4). Catalysed by phospholipase A1/A2: AFK67_01410.
Linoleate => (6Z,9Z,12Z)-Octadecatrienoic acid. Linoleate + 2 Reduced ferredoxin + Oxygen + 2 H+ <=> (6Z,9Z,12Z)-Octadecatrienoic acid + 2 Oxidized ferredoxin + 2 H2O (R07063, EC 1.14.19.46). Catalysed by sn-1 linoleoyl-lipid 6-desaturase: AFK67_11655, AFK67_11660.
